One subsystem of EMBL GEMs Oscillochloris trichoides DG 6, a genome-scale metabolic model of Oscillochloris trichoides DG 6: 5 reactions and 5 genes.
The model file names no subsystems; reactions are grouped by the subsystem or pathway that their identifiers have in BiGG, VMH, KEGG or MetaCyc, so a group may be only a fragment of its pathway.

1. Acyl Carrier Protein Synthase, EC 3.6.1.-
   Coenzyme A + H2O => 2 H+ + Pantetheine 4'-phosphate + Adenosine 3',5'-bisphosphate  (cytosol)
   Genes: WP_044199716.1

2. Oxygen Independent coproporphyrinogen-III oxidase
   2 S-Adenosyl-L-methionine + Coproporphyrinogen III + 2 Nicotinamide adenine dinucleotide phosphate - reduced + 2 Ferredoxin (oxidized form 4:2) => 2 CO2 + 2 5'-Deoxyadenosine + 2 H+ + 2 L-Methionine + 2 Nicotinamide adenine dinucleotide phosphate + Protoporphyrinogen IX + 2 Ferredoxin (reduced form 4:2)  (cytosol)
   Genes: WP_006563231.1

3. Protoporphyrinogen oxidase (anaerobic, FAD)
   3 Flavin adenine dinucleotide oxidized + Protoporphyrinogen IX => 3 Flavin adenine dinucleotide reduced + Protoporphyrin  (cytosol)
   Genes: WP_006561915.1

4. 5,10-methylenetetrahydrofolate reductase (FADH2), EC 1.7.99.5
   Flavin adenine dinucleotide reduced + H+ + 5,10-Methylenetetrahydrofolate => 5-Methyltetrahydrofolate + Flavin adenine dinucleotide oxidized  (cytosol)
   Genes: WP_044201993.1

5. Phosphopantothenate-cysteine ligase, EC 6.3.2.5
   D-4'-Phosphopantothenate + CTP + L-Cysteine => N-((R)-4-Phosphopantothenoyl)-L-cysteine + CDP + H+ + Phosphate  (cytosol)
   Genes: WP_006561655.1

Subsystem: Vitamins and Cofactor Biosynthesis